Organism: Bordetella genomosp. 11. Proteins placed by automatic annotation (unreviewed entries).

Member: 3-deoxy-8-phosphooctulonate synthase (EC 2.5.1.55). Genes: kdsA (CAL28_08390, A0A261UDF3)
  D-arabinose 5-phosphate + phosphoenolpyruvate + H2O = 3-deoxy-alpha-D-manno-2-octulosonate-8-phosphate + phosphate [RHEA:14053]

Pathway: lipopolysaccharide biosynthesis (bacterial outer membrane biogenesis) in Bordetella genomosp. 11.
